Organism: Serratia odorifera DSM 4582. Proteins placed by automatic annotation (unreviewed entries).

Sub-pathway: dimethylallyl diphosphate from (2E)-4-hydroxy-3-methylbutenyl diphosphate
Step 1 of 1: 4-hydroxy-3-methylbut-2-enyl diphosphate reductase (EC 1.17.7.4). Genes: ispH (HMPREF0758_0571, D4DXC1)
  dimethylallyl diphosphate + 2 oxidized [2Fe-2S]-[ferredoxin] + H2O = (2E)-4-hydroxy-3-methylbut-2-enyl diphosphate + 2 reduced [2Fe-2S]-[ferredoxin] + 2 H(+) [RHEA:24825]
  isopentenyl diphosphate + 2 oxidized [2Fe-2S]-[ferredoxin] + H2O = (2E)-4-hydroxy-3-methylbut-2-enyl diphosphate + 2 reduced [2Fe-2S]-[ferredoxin] + 2 H(+) [RHEA:24488]

Pathway: dimethylallyl diphosphate biosynthesis (isoprenoid biosynthesis) in Serratia odorifera DSM 4582.
